A KEGG organism pathway
Organism: Paenibacillus chitinolyticus (Prokaryotes > Bacteria > Bacilli > Paenibacillus)
Genes are placed on KEGG's reference pathway by orthology. The organism may not use every step.

[Genes]
- recJ (PC41400_24205): single-stranded-DNA-specific exonuclease RecJ [K07462; EC 3.1.-.-]
- PC41400_02005: single-stranded DNA-binding protein [K03111]
- PC41400_02125: DNA replication and repair protein RecF [K03629]
- recO (PC41400_23100): DNA repair protein RecO [K03584]
- PC41400_29360: recombination protein RecR [K06187]
- PC41400_29735: recombination protein RecR [K06187]
- recA (PC41400_21055): recombinase RecA [K03553]
- PC41400_09470: DNA polymerase I [K02335; EC 2.7.7.7]
- ruvA (PC41400_24290): Holliday junction branch migration protein RuvA [K03550]
- PC41400_24285: Holliday junction branch migration DNA helicase RuvB [K03551; EC 5.6.2.4]
- PC41400_24295: crossover junction endodeoxyribonuclease RuvC [K01159; EC 3.1.21.10]
- PC41400_22045: DNA helicase RecG [K03655; EC 5.6.2.4]
- PC41400_08665: DNA polymerase III subunit alpha [K02337; EC 2.7.7.7]
- PC41400_15135: DNA polymerase III subunit alpha [K02337; EC 2.7.7.7]
- polC (PC41400_21235): PolC-type DNA polymerase III [K03763; EC 2.7.7.7]
- PC41400_02115: DNA polymerase III subunit beta [K02338; EC 2.7.7.7]
- PC41400_29370: DNA polymerase III subunit gamma/tau [K02343; EC 2.7.7.7]
- PC41400_29745: DNA polymerase III subunit gamma/tau [K02343; EC 2.7.7.7]
- PC41400_23445: DNA polymerase III subunit delta [K02340; EC 2.7.7.7]
- holB (PC41400_03020): DNA polymerase III subunit delta' [K02341; EC 2.7.7.7]
- PC41400_10085: DNA polymerase III subunit epsilon [K02342; EC 2.7.7.7]
- PC41400_22115: primosomal protein N' [K04066; EC 5.6.2.4]

This pathway is Homologous recombination - Paenibacillus chitinolyticus.
KEGG pathway pchi03440
Class: Genetic Information Processing > Replication and repair

Homologous recombination (HR) is essential for the accurate repair of DNA double-strand breaks (DSBs), potentially lethal lesions. HR takes place in the late S-G2 phase of the cell cycle and involves the generation of a single-stranded region of DNA, followed by strand invasion, formation of a Holliday junction, DNA synthesis using the intact strand as a template, branch migration and resolution. It is investigated that RecA/Rad51 family proteins play a central role. The breast cancer susceptibility protein Brca2 and the RecQ helicase BLM (Bloom syndrome mutated) are tumor suppressors that maintain genome integrity, at least in part, through HR.
